# Protein translocation > chloroplast > inner envelope TIC translocation system > TOC-TIC interconnecting protein (Tic236)

Organism: Hordeum vulgare
Source: MapMan bin assignment (PLAZA 5.0)

Genes assigned to this bin (1):
- Horvu_MOREX_3H01G141100

Identifier: 23.1.3.7
Parent bin: Protein translocation > chloroplast > inner envelope TIC translocation system
